L-cysteine biosynthesis in Aspergillus bertholletiae

Class: Amino-acid biosynthesis. Proteins placed by automatic annotation (unreviewed entries).

Sub-pathway: L-cysteine from L-homocysteine and L-serine
Step 1 of 2: cystathionine beta-synthase (EC 4.2.1.22). Genes: BDV26DRAFT_259288 (A0A5N7BCN1)
  L-homocysteine + L-serine = L,L-cystathionine + H2O [RHEA:10112]
